Organism: Dickeya parazeae Ech586. Proteins placed by automatic annotation (unreviewed entries).

Sub-pathway: D-alanine from L-alanine
Step 1 of 1: alanine racemase (EC 5.1.1.1). Genes: Dd586_3434 (D2BVY1)
  L-alanine = D-alanine [RHEA:20249]

Pathway: D-alanine biosynthesis (amino-acid biosynthesis) in Dickeya parazeae Ech586.
